NAD Metabolism in Marinospirillum minutulum DSM 6287
Subsystem of EMBL GEMs Marinospirillum minutulum DSM 6287, a genome-scale metabolic model of Marinospirillum minutulum DSM 6287. It holds 4 reactions and 2 genes.
The model file names no subsystems; reactions are grouped by the subsystem or pathway that their identifiers have in BiGG, VMH, KEGG or MetaCyc, so a group may be only a fragment of its pathway.

- ATP + Deamino-NAD+ + L-Glutamine + H2O => AMP + L-Glutamate + H+ + Nicotinamide adenine dinucleotide + Diphosphate in the cytosol. Nicotinate-mononucleotide adenylyltransferase (EC 6.3.5.1), encoded by WP_027848123.1.
- H2O + NMN => Phosphate + N Ribosylnicotinamide C11H15N2O5 in the cytosol. Nicotinamide ribonucleotide phosphohydrolase (EC 3.1.3.5), encoded by WP_027848420.1.
- H+ + Nicotinate + Alpha-D-Ribose 1-phosphate => Phosphate + Nicotinate D-ribonucleoside in the cytosol. Nucleotide phosphatase (EC 2.4.2.1), no gene assigned.
- ATP + Nicotinate D-ribonucleoside => ADP + H+ + Nicotinate D-ribonucleotide in the cytosol. Nicotinate D-ribonucleotide synthase (ATP) (EC 2.7.1.173), encoded by WP_027848420.1.